# Mucin type O-glycan biosynthesis - Mirounga leonina (Southern elephant seal)
KEGG pathway mlx00512
Organism: Mirounga leonina (Southern elephant seal) (Eukaryotes > Animals > Mammals > Carnivora)
The steps and any description are KEGG's general ones. This genome's genes are matched to them by orthology.
Class: Metabolism > Glycan biosynthesis and metabolism

O-glycans are a class of glycans that modify serine or threonine residues of proteins. Biosynthesis of O-glycans starts from the transfer of N-acetylgalactosamine (GalNAc) to serine or threonine. The first GalNAc may be extended with sugars including galactose, N-acetylglucosamine, fucose, or sialic acid, but not mannose, glucose, or xylose. Depending on the sugars added, there are four common O-glycan core structures, cores 1 through 4, and an additional four, cores 5 though 8. Mucins are highly O-glycosylated glycoproteins ubiquitous in mucous secretions on cell surfaces and in body fluids. Mucin O-glycans can be branched, and many sugars or groups of sugars are antigenic. Important modifications of mucin O-glycans include O-acetylation of sialic acid and O-sulfation of galactose and N-acetylglucosamine.

O-glycan biosynthesis, mucin type core (module M00056, complete in this genome):
(1) [Protein]-L-serine + UDP-N-acetyl-D-galactosamine => Tn antigen. UDP-N-acetyl-D-galactosamine + [Protein]-L-serine <=> UDP + Tn antigen (R05907, EC 2.4.1.41). Catalysed by polypeptide N-acetylgalactosaminyltransferase: 117998907, GALNT17 (117999519), GALNT16 (118002081), GALNT15 (118003306), GALNT18 (118004300), GALNT1 (118004632), GALNT14 (118007739), GALNT6 (118008835), GALNT3 (118012375), GALNT5 (118012429), GALNT13 (118012438), GALNT2 (118012889), GALNT10 (118015826), GALNT12 (118017903), GALNT9 (118018357), GALNT7 (118022154), GALNTL6 (118022155), GALNT8 (118025757), GALNT11 (118026821), GALNTL5 (118026823).
(2) Tn antigen => Thomsen-Friedenreich antigen. UDP-D-galactose + Tn antigen <=> UDP + Thomsen-Friedenreich antigen (R05908, EC 2.4.1.122). Catalysed by glycoprotein-N-acetylgalactosamine 3-beta-galactosyltransferase: C1GALT1 (118020797); C1GALT1-specific chaperone 1: C1GALT1C1L (118007492), C1GALT1C1 (118012503).
(3) Thomsen-Friedenreich antigen => (Gal)1 (GalNAc)1 (GlcNAc)1 (Ser/Thr)1. UDP-N-acetyl-D-glucosamine + Thomsen-Friedenreich antigen <=> UDP + G00025 (R05912, EC 2.4.1.102). Catalysed by beta-1,3-galactosyl-O-glycosyl-glycoprotein beta-1,6-N-acetylglucosaminyltransferase: GCNT1 (118026275); N-acetylglucosaminyltransferase 3, mucin type: GCNT3 (118003214); beta-1,6-N-acetylglucosaminyltransferase 4: GCNT4 (118016903).
(4) From the product of step 1: Tn antigen => (GalNAc)1 (GlcNAc)1 (Ser/Thr)1. UDP-N-acetyl-D-glucosamine + Tn antigen <=> UDP + G00028 (R05909, EC 2.4.1.147). Catalysed by acetylgalactosaminyl-O-glycosyl-glycoprotein beta-1,3-N-acetylglucosaminyltransferase: B3GNT6 (118004086).
(5) (GalNAc)1 (GlcNAc)1 (Ser/Thr)1 => (GalNAc)1 (GlcNAc)2 (Ser/Thr)1. UDP-N-acetyl-D-glucosamine + G00028 <=> UDP + G00029 (R05915, EC 2.4.1.148). Catalysed by N-acetylglucosaminyltransferase 3, mucin type: GCNT3.
(6) From the product of step 1: Tn antigen => (GalNAc)1 (GlcNAc)1 (Ser/Thr)1. UDP-N-acetyl-D-glucosamine + Tn antigen <=> UDP + G00031 (R05910, EC 2.4.1.102). Catalysed by beta-1,3-galactosyl-O-glycosyl-glycoprotein beta-1,6-N-acetylglucosaminyltransferase: GCNT1.

Further reactions:
* Tn antigen => Sialyl-Tn antigen. CMP-N-acetylneuraminate + Tn antigen <=> CMP + Sialyl-Tn antigen (R05911, EC 2.4.3.3). Catalysed by alpha-N-acetylgalactosaminide alpha-2,6-sialyltransferase (sialyltransferase 7A): ST6GALNAC1 (118024445).
* Thomsen-Friedenreich antigen => Sialyl T antigen. CMP-N-acetylneuraminate + Thomsen-Friedenreich antigen <=> CMP + Sialyl T antigen (R05913, EC 2.4.3.4). Catalysed by beta-galactoside alpha-2,3-sialyltransferase (sialyltransferase 4A): ST3GAL1 (118015233); beta-galactoside alpha-2,3-sialyltransferase (sialyltransferase 4B): ST3GAL2 (118023583).
* Sialyl T antigen => (Gal)1 (GalNAc)1 (Neu5Ac)2 (Ser/Thr)1. CMP-N-acetylneuraminate + Sialyl T antigen <=> CMP + G00027 (R05914, EC 2.4.3.3, 2.4.3.7). Catalysed by N-acetylgalactosaminide alpha-2,6-sialyltransferase (sialyltransferase 7C): ST6GALNAC3 (118018948); N-acetylgalactosaminide alpha-2,6-sialyltransferase (sialyltransferase 7D): ST6GALNAC4 (118017643); alpha-N-acetylgalactosaminide alpha-2,6-sialyltransferase (sialyltransferase 7A): ST6GALNAC1; alpha-N-acetylgalactosaminide alpha-2,6-sialyltransferase (sialyltransferase 7B): ST6GALNAC2 (118024234).
* Thomsen-Friedenreich antigen => (Gal)1 (GalNAc)1 (Neu5Ac)1 (Ser/Thr)1. CMP-N-acetylneuraminate + Thomsen-Friedenreich antigen <=> CMP + G10794 (R12704, EC 2.4.3.3). Catalysed by alpha-N-acetylgalactosaminide alpha-2,6-sialyltransferase (sialyltransferase 7A): ST6GALNAC1; alpha-N-acetylgalactosaminide alpha-2,6-sialyltransferase (sialyltransferase 7B): ST6GALNAC2.
* Thomsen-Friedenreich antigen => (Gal)1 (GalNAc)1 (GlcNAc)1 (Ser/Thr)1. UDP-N-acetyl-D-glucosamine + Thomsen-Friedenreich antigen <=> UDP + G13153 (R12705). Catalysed by beta-1,3-N-acetylglucosaminyltransferase 3: B3GNT3 (118005244).
* (GalNAc)1 (GlcNAc)1 (Ser/Thr)1 => (Gal)1 (GalNAc)1 (GlcNAc)1 (Ser/Thr)1. UDP-D-galactose + G00031 <=> UDP + G00032 (R07628, EC 2.4.1.-). Catalysed by beta-1,4-galactosyltransferase 5: B4GALT5 (118023959).

Modules complete in this genome:
* O-glycan biosynthesis, mucin type core (M00056)
